Pathway: Penicillin and cephalosporin biosynthesis - Lentibacillus amyloliquefaciens
KEGG pathway lao00311
Organism: Lentibacillus amyloliquefaciens (Prokaryotes > Bacteria > Bacilli > Lentibacillus)
Derived from the reference map by orthology, which does not show that the pathway is active here.
Class: Metabolism > Biosynthesis of other secondary metabolites

Penicillins (Penams) and cephalosporins (cephems) are beta-lactam antibiotics containing 6-aminopenicillanate (6-APA) and 7-aminocephalosporanate (7-ACA) nuclei, respectively. 6-APA and 7-ACA are key intermediates for a variety of semisynthetic penicillin and cephalosporin derivatives. Penicillins are produced only by fungi, while cephalosporins (including cephamycins) are produced by fungi and bacteria. Both antibiotics are synthesized from L-2-aminoadipate, L-cysteine and L-valine through a common pathway. It starts with the condensation of these three amino acids by the non-ribosomal peptide synthetase to form the tripeptide delta-(L-2-aminoadipyl)-L-cysteinyl-D-valine (ACV). The linear ACV tripeptide is then converted to bicyclic isopenicillin N by isopenicillin N synthase, in which the beta-lactam ring is formed. Isopenicillin N is the branch point of penicillin and cephalosporin pathways.

## Reactions
* Penicillin => 6-Aminopenicillanate. Penicillin + H2O <=> Carboxylate + 6-Aminopenicillanate (R02170, EC 3.5.1.11). Catalysed by penicillin G amidase: AOX59_17895.
* Penicillin => Penicilloic acid. Penicillin + H2O <=> Penicilloic acid (R06363, EC 3.5.2.6). Catalysed by beta-lactamase class A: AOX59_07895, AOX59_14780.
